Organism: Arabidopsis thaliana
Source: MapMan bin assignment (PLAZA 5.0)

Component (1):
- TRM11

Component (2):
- AT1G22270 (Trm112p-like protein)
- AT1G78190 (Trm112p-like protein)

MapMan bin: RNA processing > RNA modification > tRNA methylation > TRM11-TRM112 tRNA guanosine-methyltransferase complex
Identifier: 16.5.7.5
Parent bin: RNA processing > RNA modification > tRNA methylation
Child terms with annotated genes: RNA processing > RNA modification > tRNA methylation > TRM11-TRM112 tRNA guanosine-methyltransferase complex > component TRM11 (1); RNA processing > RNA modification > tRNA methylation > TRM11-TRM112 tRNA guanosine-methyltransferase complex > component TRM112 (2)
